Organism: Immundisolibacter cernigliae TR3.2, genome GCF_001697225.1 (Gammaproteobacteria); 8 of 12 orthologous groups of one pathway present.

- ribA, GTP cyclohydrolase II (COG0807; EC 3.5.4.25): PG2T_RS09895 (WP_236953241.1, 381 aa)
- RibD1, Diaminohydroxyphosphoribosylaminopyrimidine deaminase (COG0117; EC 3.5.4.26): PG2T_RS09885 (WP_068804708.1, 363 aa)
- RibD2, 5-amino-6-(5-phosphoribosylamino)uracil reductase (COG1985; EC 1.1.1.193): PG2T_RS09885 (WP_068804708.1, 363 aa)
- RibB, 3,4-dihydroxy-2-butanone 4-phosphate synthase (COG0108; EC 4.1.99.12): PG2T_RS09895 (WP_236953241.1, 381 aa)
- RibE, 6,7-dimethyl-8-ribityllumazine synthase (COG0054; EC 2.5.1.78): PG2T_RS09900 (WP_068804711.1, 159 aa)
- RibC, Riboflavin synthase (COG0307; EC 2.5.1.9): PG2T_RS09890 (WP_068804709.1, 213 aa)
- RifK, Archaeal riboflavin kinase (COG1339; EC 2.7.1.161): PG2T_RS15910 (WP_068802485.1, 362 aa)
- RibF1, FAD synthase (COG0196; EC 2.7.7.2): PG2T_RS10900 (WP_236953244.1, 313 aa)
Not found in this genome: gch3 (COG2429), ArfB (COG1402), RibCA (COG1731), RibL (COG0615)

Pathway or system: Riboflavin/FAD biosynthesis.
